MapMan bin: Protein homeostasis > ubiquitin-proteasome system > membrane-associated protein degradation > ER-associated protein degradation (ERAD) > substrate extraction > substrate-to-CDC48 bridging factor (PUX1)
Species: Tripterygium wilfordii
Database: MapMan bin assignment (PLAZA 5.0)
Identifier: 19.2.4.2.2.1
Parent bin: Protein homeostasis > ubiquitin-proteasome system > membrane-associated protein degradation > ER-associated protein degradation (ERAD) > substrate extraction

Genes assigned to this bin (2):
- TWI23G0469
- TWI59G0755
